N(7)-methylguanine-tRNA biosynthesis in Bipolaricaulis sanaerobius (SeqCode)

Class: tRNA modification. Proteins placed by automatic annotation (unreviewed entries).

Member: tRNA (guanine(46)-N(7))-methyltransferase (EC 2.1.1.33). Genes: trmB (BARAN1_0634, A0A2X3KVQ2)
  guanosine(46) in tRNA + S-adenosyl-L-methionine = N(7)-methylguanosine(46) in tRNA + S-adenosyl-L-homocysteine [RHEA:42708]
